Gluconeogenesis in Candidatus Nitrotoga arctica 6680

Genome GCF_918378365.1 (Betaproteobacteria); 3 of 6 orthologous groups present.

- PpsA, Phosphoenolpyruvate synthase/pyruvate phosphate dikinase (COG0574; EC 2.7.9.1;EC 2.7.9.2): MKZ32_RS07130 (WP_239796637.1, 794 aa)
  pyruvate + phosphate + ATP = phosphoenolpyruvate + AMP + diphosphate + H(+); pyruvate + ATP + H2O = phosphoenolpyruvate + AMP + phosphate + 2 H(+)
- Fbp, Fructose-1,6-bisphosphatase (COG0158; EC 3.1.3.11): MKZ32_RS03400 (WP_239795976.1, 334 aa)
  beta-D-fructose 1,6-bisphosphate + H2O = beta-D-fructose 6-phosphate + phosphate
- SuhB, Archaeal fructose-1,6-bisphosphatase (COG0483; EC 3.1.3.11): MKZ32_RS12695 (WP_239797604.1, 268 aa)
  beta-D-fructose 1,6-bisphosphate + H2O = beta-D-fructose 6-phosphate + phosphate
Not found in this genome: PckA (COG1866), PckG (COG1274), FbpC (COG3855)
